Peptidoglycan biosynthesis in Stakelama tenebrarum

Class: Cell wall biogenesis. Proteins placed by automatic annotation (unreviewed entries).

Member: D-alanine--D-alanine ligase (EC 6.3.2.4). Genes: ddl (G5C33_08435, A0A6G6YB97)
  2 D-alanine + ATP = D-alanyl-D-alanine + ADP + phosphate + H(+) [RHEA:11224]
Member: UDP-N-acetylmuramate dehydrogenase (EC 1.3.1.98). Genes: murB (G5C33_08430, A0A6G6YA86)
  UDP-N-acetyl-alpha-D-muramate + NADP(+) = UDP-N-acetyl-3-O-(1-carboxyvinyl)-alpha-D-glucosamine + NADPH + H(+) [RHEA:12248]
Member: glutamate racemase (EC 5.1.1.3). Genes: murI (G5C33_03485, A0A6G6Y2J3)
  L-glutamate = D-glutamate [RHEA:12813]
Member: UDP-N-acetylmuramoyl-L-alanine--D-glutamate ligase (EC 6.3.2.9). Genes: murD (G5C33_08405, A0A6G6YAC0)
  UDP-N-acetyl-alpha-D-muramoyl-L-alanine + D-glutamate + ATP = UDP-N-acetyl-alpha-D-muramoyl-L-alanyl-D-glutamate + ADP + phosphate + H(+) [RHEA:16429]
Member: UDP-N-acetylglucosamine 1-carboxyvinyltransferase (EC 2.5.1.7). Genes: murA (G5C33_19060, A0A6G6Y9Q9)
  phosphoenolpyruvate + UDP-N-acetyl-alpha-D-glucosamine = UDP-N-acetyl-3-O-(1-carboxyvinyl)-alpha-D-glucosamine + phosphate [RHEA:18681]
Member: UDP-N-acetylmuramate--L-alanine ligase (EC 6.3.2.8). Genes: murC (G5C33_08420, A0A6G6Y5F5)
  UDP-N-acetyl-alpha-D-muramate + L-alanine + ATP = UDP-N-acetyl-alpha-D-muramoyl-L-alanine + ADP + phosphate + H(+) [RHEA:23372]
Member: UDP-N-acetylmuramoyl-L-alanyl-D-glutamate--2,6-diaminopimelate ligase (EC 6.3.2.13). Genes: murE (G5C33_08390, A0A6G6Y5D3)
  UDP-N-acetyl-alpha-D-muramoyl-L-alanyl-D-glutamate + meso-2,6-diaminopimelate + ATP = UDP-N-acetyl-alpha-D-muramoyl-L-alanyl-gamma-D-glutamyl-meso-2,6-diaminopimelate + ADP + phosphate + H(+) [RHEA:23676]
Member: peptidoglycan glycosyltransferase (EC 2.4.99.28). Genes: G5C33_00490 (A0A6G6Y0I2), rodA (G5C33_11740, A0A6G6Y624), mtgA (G5C33_13325, A0A6G6Y7W4), G5C33_01100 (A0A6G6YAH4), pbpC (G5C33_18815, A0A6G6YB23), G5C33_18930 (A0A6G6YBT8)
  [GlcNAc-(1->4)-Mur2Ac(oyl-L-Ala-gamma-D-Glu-L-Lys-D-Ala-D-Ala)](n)-di-trans,octa-cis-undecaprenyl diphosphate + beta-D-GlcNAc-(1->4)-Mur2Ac(oyl-L-Ala-gamma-D-Glu-L-Lys-D-Ala-D-Ala)-di-trans,octa-cis-undecaprenyl diphosphate = [GlcNAc-(1->4)-Mur2Ac(oyl-L-Ala-gamma-D-Glu-L-Lys-D-Ala-D-Ala)](n+1)-di-trans,octa-cis-undecaprenyl diphosphate + di-trans,octa-cis-undecaprenyl diphosphate + H(+) [RHEA:23708]
Member: UDP-N-acetylmuramoyl-tripeptide--D-alanyl-D-alanine ligase (EC 6.3.2.10). Genes: murF (G5C33_08395, A0A6G6YAA6)
  D-alanyl-D-alanine + UDP-N-acetyl-alpha-D-muramoyl-L-alanyl-gamma-D-glutamyl-meso-2,6-diaminopimelate + ATP = UDP-N-acetyl-alpha-D-muramoyl-L-alanyl-gamma-D-glutamyl-meso-2,6-diaminopimeloyl-D-alanyl-D-alanine + ADP + phosphate + H(+) [RHEA:28374]
Member: phospho-N-acetylmuramoyl-pentapeptide-transferase (EC 2.7.8.13). Genes: mraY (G5C33_08400, A0A6G6Y4C6)
  UDP-N-acetyl-alpha-D-muramoyl-L-alanyl-gamma-D-glutamyl-meso-2,6-diaminopimeloyl-D-alanyl-D-alanine + di-trans,octa-cis-undecaprenyl phosphate = di-trans,octa-cis-undecaprenyl diphospho-N-acetyl-alpha-D-muramoyl-L-alanyl-D-glutamyl-meso-2,6-diaminopimeloyl-D-alanyl-D-alanine + UMP [RHEA:28386]
Member: undecaprenyldiphospho-muramoylpentapeptide beta-N-acetylglucosaminyltransferase (EC 2.4.1.227). Genes: murG (G5C33_08415, A0A6G6Y4G4)
  di-trans,octa-cis-undecaprenyl diphospho-N-acetyl-alpha-D-muramoyl-L-alanyl-D-glutamyl-meso-2,6-diaminopimeloyl-D-alanyl-D-alanine + UDP-N-acetyl-alpha-D-glucosamine = di-trans,octa-cis-undecaprenyl diphospho-[N-acetyl-alpha-D-glucosaminyl-(1->4)]-N-acetyl-alpha-D-muramoyl-L-alanyl-D-glutamyl-meso-2,6-diaminopimeloyl-D-alanyl-D-alanine + UDP + H(+) [RHEA:31227]
Other members. Genes: G5C33_00345 (A0A6G6Y0C2), G5C33_08180 (A0A6G6Y4E2), murJ (G5C33_07055, A0A6G6Y4P2), G5C33_11230 (A0A6G6Y5V4), G5C33_08870 (A0A6G6YAC5), G5C33_15410 (A0A6G6YAN9)
